Organism: Streptomyces swartbergensis. Proteins placed by automatic annotation (unreviewed entries).

Other members. Genes: CA983_24875 (A0A243RZE7), CA983_16090 (A0A243S3W8)

Pathway: L-arabinan degradation (glycan metabolism) in Streptomyces swartbergensis.
